Biosynthesis of various plant secondary metabolites - Cellvibrio japonicus
KEGG pathway cja00999
Organism: Cellvibrio japonicus (Prokaryotes > Bacteria > other Gammaproteobacteria > Cellvibrio)
Projected from a reference pathway through KEGG orthologs, so not all of it need apply to this organism.
Class: Metabolism > Biosynthesis of other secondary metabolites

## Reactions
  L-Methionine => S-Adenosyl-L-methionine. Orthophosphate + Diphosphate + S-Adenosyl-L-methionine <=> ATP + L-Methionine + H2O (R00177, EC 2.5.1.6). Catalysed by S-adenosylmethionine synthetase: metK (CJA_0207).
  cis-beta-D-Glucosyl-2-hydroxycinnamate => cis-2-Hydroxycinnamate. cis-beta-D-Glucosyl-2-hydroxycinnamate + H2O <=> cis-2-Hydroxycinnamate + D-Glucose (R04998, EC 3.2.1.21). Catalysed by beta-glucosidase: cel3A (CJA_0204), cel3C (CJA_0223), cel3D (CJA_1140), cel3B (CJA_1497).
  3-Dehydroshikimate => 3,5-Dehydroshikimate. 3-Dehydroshikimate + NADP+ <=> 3,5-Dehydroshikimate + NADPH + H+ (R12885, EC 1.1.1.25). Catalysed by shikimate dehydrogenase: aroE (CJA_3588).
